Methionine Metabolism in Deinococcus misasensis DSM 22328
Subsystem of EMBL GEMs Deinococcus misasensis DSM 22328, a genome-scale metabolic model of Deinococcus misasensis DSM 22328. It holds 18 reactions and 14 genes.
The model file names no subsystems; reactions are grouped by the subsystem or pathway that their identifiers have in BiGG, VMH, KEGG or MetaCyc, so a group may be only a fragment of its pathway.

- Acetyl-CoA + L-Homoserine <=> CoA + O Acetyl L homoserine in the cytosol. Homoserine O trans acetylase (EC 2.3.1.31), encoded by WP_034344603.1 or WP_051963071.1 or WP_051963144.1.
- Hydrogen sulfide + O Acetyl L homoserine => Acetate + H+ + L-Homocysteine in the cytosol. O acetylhomoserine  thiol  lyase (EC 2.5.1.49), encoded by WP_034341301.1 or WP_034344603.1.
- S-Adenosyl-L-homocysteine + H2O <=> Adenosine + L-Homocysteine in the cytosol. Adenosylhomocysteinase (EC 3.3.1.1), encoded by WP_084571658.1.
- 5-Methyltetrahydrofolate + L-Homocysteine => H+ + L-Methionine + 5,6,7,8-Tetrahydrofolate in the cytosol. Methionine synthase (EC 2.1.1.13), encoded by WP_034337468.1 or WP_084571146.1.
- ATP + H2O + L-Methionine => S-Adenosyl-L-methionine + Phosphate + Diphosphate in the cytosol. Methionine adenosyltransferase (EC 2.5.1.6), encoded by WP_034341742.1 or WP_034343385.1.
- S-Adenosyl-L-methionine + Cytosine <=> S-Adenosyl-L-homocysteine + H+ + 5-Methylcytosine in the cytosol. Cytosine 5 methyltransferase (EC 2.1.1.37), no gene assigned.
- S-Adenosyl-L-homocysteine + H2O => Adenine + S-Ribosyl-L-homocysteine in the cytosol. S-adenosylhomocysteine nucleosidase (EC 3.2.2.9), encoded by WP_034341952.1.
- S-Ribosyl-L-homocysteine => 4,5-dihydroxy-2,3-pentanedione + L-Homocysteine in the cytosol. S-ribosylhomocysteine cleavage enzyme (EC 4.4.1.21), encoded by WP_034345221.1.
- 4,5-dihydroxy-2,3-pentanedione => (2R,4S)-2-methyl-2,4-dihydroxydihydrofuran-3-one in the cytosol. 4,5-dihydroxy-2,3-pentanedione cyclization (spontaneous), spontaneous (no gene).
- H2O + (2R,4S)-2-methyl-2,4-dihydroxydihydrofuran-3-one => (2R,4S)-2-methyl-2,3,3,4-tetrahydroxytetrahydrofuran in the cytosol. (2R,4S)-2-methyl-2,3,3,4-tetrahydroxytetrahydrofuran synthesis (spontaneous), spontaneous (no gene).
- 5-Methyltetrahydrofolate + L-Homocysteine => L-Methionine + 5,6,7,8-Tetrahydrofolate in the cytosol. METS (EC 2.1.1.13), encoded by WP_034337468.1.
- H2O + L-Methionine => 2-Oxobutanoate + Ammonium + Methanethiol in the cytosol. Methionine g lyase (EC 4.4.1.11), encoded by WP_034341366.1.
- Hydrogen peroxide + L-Methionine => H2O + L-Methionine Sulfoxide in the cytosol. Methionine oxidation (spontaneous), spontaneous (no gene).
- L-Methionine Sulfoxide + Reduced thioredoxin => H2O + L-Methionine + Oxidized thioredoxin in the cytosol. L-methionine-S-oxide reductase (EC 1.8.4.14), encoded by WP_034343820.1.
- L-Homoserine + Succinyl-CoA => CoA + O-Succinyl-L-homoserine in the cytosol. Homoserine O-succinyltransferase (EC 2.3.1.46), no gene assigned.
- L-Cysteine + O-Succinyl-L-homoserine => L-Cystathionine + H+ + Succinate in the cytosol. O-succinylhomoserine lyase (L-cysteine) (EC 2.5.1.48), encoded by WP_034341301.1.
- L-Cystathionine + H2O => L-Homocysteine + Ammonium + Pyruvate in the cytosol. Cystathionine b-lyase (EC 4.4.1.8), encoded by WP_034334894.1 or WP_034344603.1.
- Hydrogen sulfide + O-Succinyl-L-homoserine => H+ + L-Homocysteine + Succinate in the cytosol. O-succinylhomoserine lyase (H2S) (EC 2.5.1.48), encoded by WP_034344603.1.